Organism: Planctopirus limnophila DSM 3776. Proteins placed by automatic annotation (unreviewed entries).

Sub-pathway: formate from formaldehyde (H(4)MPT route)
Step 3 of 5: methenyltetrahydromethanopterin cyclohydrolase (EC 3.5.4.27). Genes: mch (Plim_2586, D5SQ36)
  5,10-methenyl-5,6,7,8-tetrahydromethanopterin + H2O = N(5)-formyl-5,6,7,8-tetrahydromethanopterin + H(+) [RHEA:19053]
Step 4 of 5: formylmethanofuran--tetrahydromethanopterin N-formyltransferase (EC 2.3.1.101). Genes: ffsA (Plim_0767, D5SRS8)
  N-formylmethanofuran + 5,6,7,8-tetrahydromethanopterin + H(+) = N(5)-formyl-5,6,7,8-tetrahydromethanopterin + methanofuran [RHEA:18061]

Pathway: formaldehyde degradation (one-carbon metabolism) in Planctopirus limnophila DSM 3776.
